One subsystem of AGORA2 Paeniclostridium sordellii R30684, a genome-scale metabolic model of Paeniclostridium sordellii R30684, version 2.01: 12 reactions and 11 genes.
Reactions are grouped by the subsystem they have in other AGORA2 strains.

reaction | equation | compartment | EC | gene rule | PMID
2-oxoglutarate synthase (irreversible) | CO2 + Reduced ferredoxin + Succinyl-CoA → 2-Oxoglutarate + CoA + Oxidized ferredoxin + H+ | cytoplasm | - | Paeniclostridium_sordellii_R30684__.RAST.CDS.406 or Paeniclostridium_sordellii_R30684__.RAST.CDS.3081 or Paeniclostridium_sordellii_R30684__.RAST.CDS.3083 or Paeniclostridium_sordellii_R30684__.RAST.CDS.408 or Paeniclostridium_sordellii_R30684__.RAST.CDS.3082 or Paeniclostridium_sordellii_R30684__.RAST.CDS.407 or Paeniclostridium_sordellii_R30684__.RAST.CDS.3080 or Paeniclostridium_sordellii_R30684__.RAST.CDS.405 | -
succinate dehyrdogenase | FADH2 + Ubiquinone-8 ⇌ FAD + Ubiquinol-8 | cytoplasm | 1.3.99.1 | - | -
Aconitase | Citrate ⇌ Isocitrate | cytoplasm | 4.2.1.3 | - | -
Isocitrate Dehydrogenase (NADP) | Isocitrate + NADP+ → 2-Oxoglutarate + CO2 + NADPH | cytoplasm | 1.1.1.42 | - | -
citrate synthase | Acetyl-CoA + H2O + Oxaloacetate → Citrate + CoA + H+ | cytoplasm | 2.3.3.1, 2.3.3.16, 2.3.3.3 | - | -
fumarate reductase | 2-Demethylmenaquinol 8 + Fumarate → 2-Demethylmenaquinone 8 + Succinate | cytoplasm | 1.3.99.1 | - | -
succinate dehydrogenase | FAD + Succinate ⇌ FADH2 + Fumarate | cytoplasm | 1.3.5.2 | - | -
fumarate reductase | Fumarate + Ubiquinol-8 → Ubiquinone-8 + Succinate | cytoplasm | 1.3.99.1 | - | -
succinate dehydrogenase (irreversible) | Ubiquinone-8 + Succinate → Fumarate + Ubiquinol-8 | cytoplasm | 1.3.5.2 | - | -
Fumarase | Fumarate + H2O ⇌ L-malate | cytoplasm | 4.2.1.2 | Paeniclostridium_sordellii_R30684__.RAST.CDS.16 or Paeniclostridium_sordellii_R30684__.RAST.CDS.17 | -
Malate Dehydrogenase | L-malate + NAD+ ⇌ H+ + NADH + Oxaloacetate | cytoplasm | 1.1.1.299, 1.1.1.37 | - | -
phosphoenolpyruvate carboxykinase | ATP + Oxaloacetate ⇌ ADP + CO2 + Phosphoenolpyruvate | cytoplasm | 4.1.1.49 | Paeniclostridium_sordellii_R30684__.RAST.CDS.1537 | -

Genes: Paeniclostridium_sordellii_R30684__.RAST.CDS.16, Paeniclostridium_sordellii_R30684__.RAST.CDS.17, Paeniclostridium_sordellii_R30684__.RAST.CDS.406, Paeniclostridium_sordellii_R30684__.RAST.CDS.3081, Paeniclostridium_sordellii_R30684__.RAST.CDS.3083, Paeniclostridium_sordellii_R30684__.RAST.CDS.408, Paeniclostridium_sordellii_R30684__.RAST.CDS.3082, Paeniclostridium_sordellii_R30684__.RAST.CDS.407, Paeniclostridium_sordellii_R30684__.RAST.CDS.3080, Paeniclostridium_sordellii_R30684__.RAST.CDS.405, Paeniclostridium_sordellii_R30684__.RAST.CDS.1537

Subsystem: Citric acid cycle